Phosphonate and phosphinate metabolism - Enterococcus lactis
KEGG pathway elac00440
Organism: Enterococcus lactis (Prokaryotes > Bacteria > Bacilli > Enterococcus)
Projected from a reference pathway through KEGG orthologs, so not all of it need apply to this organism.
Class: Metabolism > Metabolism of other amino acids

Natural products containing carbon-phosphorous bonds, so-called C-P compounds, are derivatives of phosphonate and phosphinate with substitution of alkyl group for hydrogen of phosphorus-hydrogen bonds. C-P compounds have been found in many organisms, but only protists and bacteria, mostly Actinobacteria, have biosynthetic capacity. A common reaction in the biosynthetic pathway is C-P bond forming reaction from phosphoenolpyruvate (PEP) to phosphonopyruvate (PnPy) catalyzed by PEP phosphomutase. 2-Aminoethylphosphonate (AEP) is the most abundant C-P compound in the natural world. AEP derivatives include phosphonoprotein, phosphonoglycan, and phosphonolipid. Other known C-P compounds are bioactive substances used in medicine (antibiotics) and agriculture (herbicide) such as fosfomycin, FR-33289, rhizocticin, and bialaphos.

Reactions
- Phosphonoacetaldehyde => Acetaldehyde. Phosphonoacetaldehyde + H2O <=> Acetaldehyde + Orthophosphate (R00747, EC 3.11.1.1). Catalysed by phosphonoacetaldehyde hydrolase: I4Q40_05160.
- 2-Aminoethylphosphonate => Phosphonoacetaldehyde. 2-Aminoethylphosphonate + Pyruvate <=> Phosphonoacetaldehyde + L-Alanine (R04152, EC 2.6.1.37). Catalysed by 2-aminoethylphosphonate-pyruvate transaminase: phnW (I4Q40_05165).
